Protein modification > targeting peptide maturation > mitochondrion > IMP inner mitochondrial membrane signal peptidase heterodimer > component IMP1
Durio zibethinus, MapMan bin assignment (PLAZA 5.0)

Identifier: 18.11.2.1.1
Parent bin: Protein modification > targeting peptide maturation > mitochondrion > IMP inner mitochondrial membrane signal peptidase heterodimer

Genes assigned to this bin (3):
- Duzib187G1747
- Duzib192G0213
- Duzib242G0002
